Organism: Triticum urartu

Inferred computationally, by protein orthology, from the curated rice pathway; names of forms and residue numbers follow that pathway's proteins.

Steps in order:

1. Formation of Okazaki fragments
Equation: Processive complex => Processive complex:Okazaki fragment
Compartment: nucleoplasm
Enzyme or catalyst: DNA polymerase delta tetramer, DNA-directed DNA polymerase activity (EC 2.7.7.7)
Where:
  Processive complex = complex of DNA polymerase delta tetramer, RNA primer:DNA primer:origin duplex:PCNA homotrimer
  DNA polymerase delta tetramer = complex of LOC125550847, Ghost homologue of POLD2, POLD3, POLD4
  RNA primer:DNA primer:origin duplex:PCNA homotrimer = complex of RNA primer:origin duplex:DNA primer, PCNA homotrimer
  RNA primer:origin duplex:DNA primer = complex of DNA primer, RNA primer:origin duplex:DNA polymerase alpha:primase complex
  RNA primer:origin duplex:DNA polymerase alpha:primase complex = complex of RNA primer, origin of replication, DNA polymerase alpha:primase
  DNA polymerase alpha:primase = complex of Ghost homologue of POLA1, POLA2, EMB2813, Ghost homologue of POLA4
  PCNA homotrimer = complex of 3 LOC125538975
  Processive complex:Okazaki fragment = complex of Processive complex, Okazaki fragment
Follows, from another pathway: Formation of Processive complex
Leads to: step 2

2. Formation of Flap intermediate
Equation: Processive complex:Okazaki fragment => Processive complex:Okazaki fragment:Flap
Compartment: nucleoplasm
Where:
  Processive complex:Okazaki fragment:Flap = complex of Processive complex:Okazaki fragment, Flap
Leads to: step 3

3. Binding of RPA to the Flap
Equation: RPA-C + Processive complex:Okazaki fragment:Flap => Processive complex:Okazaki fragment:Flap:RPA heterotrimer
Compartment: nucleoplasm
Where:
  RPA-C = complex of Ghost homologue of RPA3, Homologues of RPA1C, LOC125521713
  Homologues of RPA1C = any of TuG1812G0100000441.01, TuG1812G0100001027.01, LOC125550363
  Processive complex:Okazaki fragment:Flap:RPA heterotrimer = complex of Processive complex:Okazaki fragment:Flap, RPA-C

Members (10): EMB2813, LOC125521713, LOC125538975, LOC125550363, LOC125550847, POLA2, POLD3, POLD4, TuG1812G0100000441.01, TuG1812G0100001027.01

Name of the pathway: Lagging strand synthesis
Plant Reactome R-TUR-9675885

Parent pathway: DNA strand Elongation